Organism: Acidisphaera rubrifaciens HS-AP3. Proteins placed by automatic annotation (unreviewed entries).

Sub-pathway: S-methyl-5-thio-alpha-D-ribose 1-phosphate from S-methyl-5'-thioadenosine (phosphorylase route)
Step 1 of 1: S-methyl-5'-thioadenosine phosphorylase (EC 2.4.2.28). Genes: mtnP (Asru_0097_10, A0A0D6P534)
  S-methyl-5'-thioadenosine + phosphate = 5-(methylsulfanyl)-alpha-D-ribose 1-phosphate + adenine [RHEA:11852]

Sub-pathway: L-methionine from S-methyl-5-thio-alpha-D-ribose 1-phosphate
Step 1 of 6: S-methyl-5-thioribose-1-phosphate isomerase (EC 5.3.1.23). Genes: mtnA (Asru_0337_04, A0A0D6P9E7)
  5-(methylsulfanyl)-alpha-D-ribose 1-phosphate = 5-(methylsulfanyl)-D-ribulose 1-phosphate [RHEA:19989]
  5-deoxy-alpha-D-ribose 1-phosphate = 5-deoxy-D-ribulose 1-phosphate [RHEA:61296]

Pathway: L-methionine biosynthesis via salvage pathway (amino-acid biosynthesis) in Acidisphaera rubrifaciens HS-AP3.
